A KEGG organism pathway
Organism: Ectopseudomonas toyotomiensis (Prokaryotes > Bacteria > other Gammaproteobacteria > Ectopseudomonas)
Projected from a reference pathway through KEGG orthologs, so not all of it need apply to this organism.

Reactions
(S)-4-Hydroxymandelate => 4-Hydroxyphenylglyoxylate. (S)-4-Hydroxymandelate + Acceptor <=> 4-Hydroxyphenylglyoxylate + Reduced acceptor (R04160, EC 1.1.99.31). Catalysed by (S)-mandelate dehydrogenase: JWV26_11420.
(S)-Mandelate => alpha-Oxo-benzeneacetic acid. (S)-Mandelate + FMN <=> alpha-Oxo-benzeneacetic acid + Reduced FMN (R07664, EC 1.1.99.31). Catalysed by (S)-mandelate dehydrogenase: JWV26_11420.
Phenol => 4-Hydroxybenzoate. 4-Hydroxybenzoate <=> Phenol + CO2 (R01238, EC 4.1.1.61). Catalysed by flavin prenyltransferase: ubiX (JWV26_06175).
Thiobenzamide => Thiobenzamide S-oxide. Thiobenzamide + Oxygen + NADPH + H+ <=> Thiobenzamide S-oxide + NADP+ + H2O (R07836, EC 1.14.13.-). Catalysed by monooxygenase: JWV26_12610.
Thiobenzamide S-oxide => Thiobenzamide S,S-dioxide. Thiobenzamide S-oxide + NADPH + H+ + Oxygen <=> Thiobenzamide S,S-dioxide + NADP+ + H2O (R07837, EC 1.14.13.-). Catalysed by monooxygenase: JWV26_12610.
Benzamide => Benzoate. Benzamide + H2O <=> Benzoate + Ammonia (R05590, EC 3.5.1.4). Catalysed by amidase: JWV26_14970, JWV26_19050.

The pathway described above: Aminobenzoate degradation - Ectopseudomonas toyotomiensis
KEGG pathway pty00627
Class: Metabolism > Xenobiotics biodegradation and metabolism
